# Quorum sensing - Clostridium chauvoei
KEGG pathway cchv02024
Organism: Clostridium chauvoei (Prokaryotes > Bacteria > Clostridia > Clostridium)
Genes are placed on KEGG's reference pathway by orthology. The organism may not use every step.
Class: Cellular Processes > Cellular community - prokaryotes

Genes
* BTM20_07450: RNA chaperone Hfq [K03666]
* BTM20_04455: Crp/Fnr family transcriptional regulator [K10914]
* BTM20_08975: riboflavin biosynthesis protein RibD [K11752; EC 3.5.4.26, 1.1.1.193]
* BTM20_13230: hypothetical protein [K09936]
* BTM20_10400: cyclic lactone autoinducer peptide [K07800]
* BTM20_10405: accessory regulator AgrB [K07813]
* BTM20_08560: peptide ABC transporter substrate-binding protein [K15580]
* BTM20_12520: hypothetical protein [K15580]
* BTM20_08580: peptide ABC transporter permease [K15581]
* BTM20_08575: diguanylate cyclase [K15582]
* BTM20_08570: peptide ABC transporter ATP-binding protein [K15583]
* BTM20_08565: peptide ABC transporter ATP-binding protein [K10823]
* BTM20_13460: membrane protein insertase YidC [K03217]
* BTM20_01095: preprotein translocase subunit SecE [K03073]
* BTM20_11260: preprotein translocase subunit SecG [K03075]
* BTM20_01260: preprotein translocase subunit SecY [K03076]
* BTM20_08880: preprotein translocase subunit YajC [K03210]
* BTM20_11300: preprotein translocase subunit YajC [K03210]
* secA (BTM20_11975): preprotein translocase subunit SecA [K03070; EC 7.4.2.8]
* BTM20_06710: signal recognition particle-docking protein FtsY [K03110]
* BTM20_06720: signal recognition particle protein [K03106; EC 3.6.5.4]
* BTM20_09895: hypothetical protein [K07692]
* BTM20_07980: sporulation transcription factor Spo0A [K07699]
